# Two-component system - Burkholderia arboris
KEGG pathway bari02020
Organism: Burkholderia arboris (Prokaryotes > Bacteria > Betaproteobacteria > Burkholderia)
Projected from a reference pathway through KEGG orthologs, so not all of it need apply to this organism.
Class: Environmental Information Processing > Signal transduction

[Interactions and regulation (reference wiring, genes placed by orthology)]
  Orthophosphate is linked to phoR (relation type not given).
  phoR activates phoB by phosphorylation.
  phoB induces expression of NLX30_21190 [ALP]/NLX30_21195 [ALP].
  Potassium cation is linked to NLX30_11360 [envZ]/NLX30_14165 [envZ]/NLX30_27395 [envZ] (relation type not given).
  NLX30_11360 [envZ]/NLX30_14165 [envZ]/NLX30_27395 [envZ] activates ompR/NLX30_14170 [ompR]/NLX30_27400 [ompR] by phosphorylation.
  creC activates creB by phosphorylation.
  D-Glucose is linked to NLX30_21375 [rcsC] (relation type not given).
  Copper is linked to NLX30_19160 [cusS]/NLX30_20780 [cusS]/NLX30_31520 [cusS] (relation type not given).
  NLX30_19160 [cusS]/NLX30_20780 [cusS]/NLX30_31520 [cusS] activates irlR/NLX30_20775 [cusR]/NLX30_31515 [cusR] by phosphorylation.
  irlR/NLX30_20775 [cusR]/NLX30_31515 [cusR] induces expression of NLX30_20805 [cusC], NLX30_20790 [cusF], NLX30_20800 [cusB] and NLX30_20795 [cusA].
  L-Noradrenaline/L-Adrenaline activates NLX30_25180 [qseC].
  NLX30_25180 [qseC] activates NLX30_25185 [qseB] by phosphorylation.
  NLX30_25185 [qseB] induces expression of NLX30_00930 [fliC], NLX30_01100 [fliA], motA/NLX30_18790 [motA], flhD and flhC.
  Potassium cation activates NLX30_13375 [kdpD]/NLX30_18885 [kdpD].
  NLX30_13375 [kdpD]/NLX30_18885 [kdpD] activates kdpE/NLX30_18880 [kdpE]/NLX30_25090 [kdpE] by phosphorylation.
  kdpE/NLX30_18880 [kdpE]/NLX30_25090 [kdpE] induces expression of kdpA, kdpB and kdpC.
  NLX30_00180 [tctE]/NLX30_19680 [tctE]/NLX30_31685 [tctE] activates NLX30_00175 [tctD]/NLX30_19675 [tctD]/NLX30_31690 [tctD] by phosphorylation.
  NLX30_00175 [tctD]/NLX30_19675 [tctD]/NLX30_31690 [tctD] induces expression of NLX30_20235 [tctA].
  NLX30_11780 [glnD] activates NLX30_14220 [glnB].
  NLX30_14220 [glnB] activates glnL.
  glnL activates ntrC by phosphorylation.
  ntrC induces expression of glnA group (glnA, NLX30_12640 [glnA], NLX30_17200 [glnA], NLX30_26820 [glnA]).
  Nitrogen is linked to glnL and esaS (relation type not given).
  esaS activates esaR by phosphorylation.
  Succinate/(S)-Malate/L-Aspartate is linked to NLX30_16585 [dctB]/NLX30_24420 [dctB] (relation type not given).
  NLX30_16585 [dctB]/NLX30_24420 [dctB] activates NLX30_16580 [dctD]/NLX30_24415 [dctD] by phosphorylation.
  NLX30_16580 [dctD]/NLX30_24415 [dctD] induces expression of NLX30_03090 [dctA]/NLX30_16590 [dctA]/NLX30_37880 [dctA].
  rpoN/NLX30_16155 [rpoN] induces expression of NLX30_15395 [pilA].
  L-Noradrenaline/L-Adrenaline is linked to NLX30_25180 [qseC] (relation type not given).
  The complex of cheA/NLX30_32705 [cheA] + NLX30_24270 [aer] group (NLX30_24270 [aer], NLX30_01025 [tsr], NLX30_09325 [tsr], NLX30_23720 [tsr], NLX30_28380 [tsr], NLX30_35680 [tsr], NLX30_04840 [mcp], NLX30_07775 [mcp], NLX30_16395 [mcp], NLX30_18780 [mcp], NLX30_27250 [mcp], NLX30_28540 [mcp], NLX30_30455 [mcp], NLX30_30995 [mcp], NLX30_31485 [mcp], NLX30_34370 [mcp], NLX30_37185 [mcp]) + cheW activates cheY/NLX30_01010 [cheY]/NLX30_32685 [cheY] and NLX30_01040 [cheB] by phosphorylation.
  NLX30_01040 [cheB] inhibits NLX30_24270 [aer] group by demethylation.
  NLX30_01030 [cheR] activates NLX30_24270 [aer] group by methylation.
  The complex of NLX30_18560 [wspA] + NLX30_18555 [wspB]/NLX30_18545 [wspD] + NLX30_18540 [wspE] activates NLX30_32890 [wspR] and NLX30_18535 [wspF]/NLX30_32885 [wspF] by phosphorylation.
  NLX30_18535 [wspF]/NLX30_32885 [wspF] inhibits NLX30_18560 [wspA] by demethylation.
  NLX30_32890 [wspR] is linked to 3',5'-Cyclic diGMP (relation type not given).
  NLX30_18550 [wspC] activates NLX30_18560 [wspA] by methylation.
  NLX30_17710 [regB] activates NLX30_17705 [regA] by phosphorylation.
  NLX30_17705 [regA] induces expression of NLX30_01200 [CYC]/NLX30_14495 [CYC]/NLX30_35055 [CYC], petA, NLX30_02065 [CYTB], NLX30_02070 [CYC1], NLX30_16290 [cydA]/NLX30_23840 [cydA]/NLX30_38530 [cydA], cydB and cydX.
  flgM inhibits NLX30_01100 [fliA].

[Genes]
  phoR (NLX30_06735): phosphate regulon sensor histidine kinase PhoR [K07636; EC 2.7.13.3]
  phoB (NLX30_06730): phosphate regulon transcriptional regulator PhoB [K07657]
  NLX30_21190: alkaline phosphatase [K01077; EC 3.1.3.1]
  NLX30_21195: alkaline phosphatase [K01077; EC 3.1.3.1]
  pstS (NLX30_06705): phosphate ABC transporter substrate-binding protein PstS [K02040]
  NLX30_11360: ATP-binding protein [K07638; EC 2.7.13.3]
  NLX30_14165: ATP-binding protein [K07638; EC 2.7.13.3]
  NLX30_27395: HAMP domain-containing protein [K07638; EC 2.7.13.3]
  ompR (NLX30_11355): two-component system response regulator OmpR [K07659]
  NLX30_14170: response regulator [K07659]
  NLX30_27400: response regulator [K07659]
  NLX30_05755: DegQ family serine endoprotease [K04771; EC 3.4.21.107]
  NLX30_15270: DegQ family serine endoprotease [K04771; EC 3.4.21.107]
  NLX30_28100: Do family serine endopeptidase [K04771; EC 3.4.21.107]
  NLX30_29660: trypsin-like peptidase domain-containing protein [K04771; EC 3.4.21.107]
  creC (NLX30_27430): two-component system sensor histidine kinase CreC [K07641; EC 2.7.13.3]
  creB (NLX30_27425): two-component system response regulator CreB [K07663]
  NLX30_06105: MdtA/MuxA family multidrug efflux RND transporter periplasmic adaptor subunit [K07799]
  NLX30_06100: MdtB/MuxB family multidrug efflux RND transporter permease subunit [K07788]
  NLX30_06095: efflux RND transporter permease subunit [K07789]
  NLX30_19160: heavy metal sensor histidine kinase [K07644; EC 2.7.13.3]
  NLX30_20780: heavy metal sensor histidine kinase [K07644; EC 2.7.13.3]
  NLX30_31520: heavy metal sensor histidine kinase [K07644; EC 2.7.13.3]
  irlR (NLX30_19165): heavy metal response regulator transcription factor IrlR [K07665]
  NLX30_20775: heavy metal response regulator transcription factor [K07665]
  NLX30_31515: heavy metal response regulator transcription factor [K07665]
  NLX30_20805: TolC family protein [K07796]
  NLX30_20790: copper-binding protein [K07810]
  NLX30_20800: efflux RND transporter periplasmic adaptor subunit [K07798]
  NLX30_20795: efflux RND transporter permease subunit [K07787]
  NLX30_25180: ATP-binding protein [K07645; EC 2.7.13.3]
  NLX30_25185: response regulator [K07666]
  flhD (NLX30_00990): flagellar transcriptional regulator FlhD [K02403]
  flhC (NLX30_00995): flagellar transcriptional regulator FlhC [K02402]
  NLX30_00930: flagellin [K02406]
  NLX30_01100: RNA polymerase sigma factor FliA [K02405]
  motA (NLX30_01000): flagellar motor stator protein MotA [K02556]
  NLX30_18790: flagellar motor protein [K02556]
  motA (NLX30_20905): flagellar motor stator protein MotA [K02556]
  NLX30_13375: DUF4118 domain-containing protein [K07646; EC 2.7.13.3]
  NLX30_18885: DUF4118 domain-containing protein [K07646; EC 2.7.13.3]
  kdpE (NLX30_13370): two-component system response regulator KdpE [K07667]
  NLX30_18880: response regulator [K07667]
  NLX30_25090: winged helix-turn-helix domain-containing protein [K07667]
  kdpA (NLX30_13390): potassium-transporting ATPase subunit KdpA [K01546]
  kdpA (NLX30_18900): potassium-transporting ATPase subunit KdpA [K01546]
  kdpB (NLX30_13385): potassium-transporting ATPase subunit KdpB [K01547; EC 7.2.2.6]
  kdpB (NLX30_18890): potassium-transporting ATPase subunit KdpB [K01547; EC 7.2.2.6]
  kdpC (NLX30_13380): potassium-transporting ATPase subunit KdpC [K01548]
  kdpC (NLX30_18895): potassium-transporting ATPase subunit KdpC [K01548]
  NLX30_00180: sensor histidine kinase [K07649; EC 2.7.13.3]
  NLX30_19680: sensor histidine kinase [K07649; EC 2.7.13.3]
  NLX30_31685: sensor histidine kinase N-terminal domain-containing protein [K07649; EC 2.7.13.3]
  NLX30_00175: response regulator [K07774]
  NLX30_19675: response regulator transcription factor [K07774]
  NLX30_31690: response regulator [K07774]
  NLX30_20235: tripartite tricarboxylate transporter permease [K07793]
  NLX30_16415: COX15/CtaA family protein [K02259; EC 1.17.99.9]
  dnaA (NLX30_00005): chromosomal replication initiator protein DnaA [K02313]
  mprF (NLX30_29785): bifunctional lysylphosphatidylglycerol flippase/synthetase MprF [K14205; EC 2.3.2.3]
  NLX30_09410: MexX/AxyX family multidrug efflux RND transporter periplasmic adaptor subunit [K18094]
  NLX30_09415: multidrug efflux RND transporter permease subunit [K18095]
  NLX30_27305: M15 family metallopeptidase [K08641; EC 3.4.13.22]
  ddpX (NLX30_29275): D-alanyl-D-alanine dipeptidase [K08641; EC 3.4.13.22]
  NLX30_33625: aldolase/citrate lyase family protein [K01644; EC 4.1.3.34]
  NLX30_34110: CoA ester lyase [K01644; EC 4.1.3.34]
  NLX30_37330: CoA ester lyase [K01644; EC 4.1.3.34]
  NLX30_37400: CoA ester lyase [K01644; EC 4.1.3.34]
  NLX30_39270: CoA ester lyase [K01644; EC 4.1.3.34]
  NLX30_24425: 2-hydroxycarboxylate transporter family protein [K11616]
  NLX30_38670: nitrate reductase subunit alpha [K00370; EC 1.7.5.1, 1.7.99.-]
  narH (NLX30_38665): nitrate reductase subunit beta [K00371; EC 1.7.5.1, 1.7.99.-]
  narI (NLX30_38655): respiratory nitrate reductase subunit gamma [K00374; EC 1.7.5.1, 1.7.99.-]
  narJ (NLX30_38660): nitrate reductase molybdenum cofactor assembly chaperone [K00373]
  NLX30_21375: ATP-binding protein [K07677; EC 2.7.13.3]
  NLX30_21380: response regulator transcription factor [K07687]
  NLX30_27245: response regulator transcription factor [K07687]
  rqpR (NLX30_17505): response regulator transcription factor RqpR [K07689]
  NLX30_35495: beta-lactamase [K01467; EC 3.5.2.6]
  NLX30_06465: spore coat U domain-containing protein [K27078]
  NLX30_06480: spore coat U domain-containing protein [K27078]
  NLX30_06475: molecular chaperone [K07346]
  NLX30_09435: molecular chaperone [K07346]
  NLX30_06470: fimbria/pilus outer membrane usher protein [K07347]
  NLX30_21365: fimbrial biogenesis outer membrane usher protein [K07347]
  NLX30_08130: Flp family type IVb pilin [K02651]
  NLX30_33145: Flp family type IVb pilin [K02651]
  NLX30_36385: Flp family type IVb pilin [K02651]
  NLX30_36390: Flp family type IVb pilin [K02651]
  NLX30_36395: Flp family type IVb pilin [K02651]
  cpaB (NLX30_08145): Flp pilus assembly protein CpaB [K02279]
  cpaB (NLX30_33135): Flp pilus assembly protein CpaB [K02279]
  cpaB (NLX30_36410): Flp pilus assembly protein CpaB [K02279]
  NLX30_08150: type II and III secretion system protein family protein [K02280]
  NLX30_33130: type II and III secretion system protein family protein [K02280]
  NLX30_36415: type II and III secretion system protein family protein [K02280]
  NLX30_08155: fimbrial protein [K02282]
  NLX30_33120: AAA family ATPase [K02282]
  NLX30_36440: AAA family ATPase [K02282]
  NLX30_08160: CpaF family protein [K02283; EC 7.4.2.8]
  NLX30_33115: CpaF family protein [K02283; EC 7.4.2.8]
  NLX30_36445: CpaF family protein [K02283; EC 7.4.2.8]
  NLX30_08165: type II secretion system F family protein [K12510]
  NLX30_33110: type II secretion system F family protein [K12510]
  NLX30_36450: type II secretion system F family protein [K12510]
  NLX30_08170: type II secretion system F family protein [K12511]
  NLX30_33105: type II secretion system F family protein [K12511]
  NLX30_36455: type II secretion system F family protein [K12511]
  NLX30_08175: pilus assembly protein [K27079]
  NLX30_08185: TadG family pilus assembly protein [K27080]
  NLX30_11780: [protein-PII] uridylyltransferase [K00990; EC 2.7.7.59]
  NLX30_14220: P-II family nitrogen regulator [K04751]
  glnL (NLX30_12545): nitrogen regulation protein NR(II) [K07708; EC 2.7.13.3]
  ntrC (NLX30_12540): nitrogen regulation protein NR(I) [K07712]
  glnA (NLX30_12550): type I glutamate--ammonia ligase [K01915; EC 6.3.1.2]
  NLX30_12640: glutamine synthetase family protein [K01915; EC 6.3.1.2]
  NLX30_17200: glutamine synthetase family protein [K01915; EC 6.3.1.2]
  NLX30_26820: glutamine synthetase family protein [K01915; EC 6.3.1.2]
  esaS (NLX30_17850): sensor histidine kinase EsaS [K13598; EC 2.7.13.3]
  esaR (NLX30_17845): response regulator transcription factor EsaR [K13599]
  NLX30_16350: TIGR00366 family protein [K02106]
  NLX30_31270: TIGR00366 family protein [K02106]
  NLX30_10580: acetyl-CoA C-acetyltransferase [K00626; EC 2.3.1.9]
  NLX30_16060: acetyl-CoA C-acetyltransferase [K00626; EC 2.3.1.9]
  NLX30_34325: acetyl-CoA C-acyltransferase [K00626; EC 2.3.1.9]
  NLX30_37210: acetyl-CoA C-acetyltransferase [K00626; EC 2.3.1.9]
  NLX30_39010: acetyl-CoA C-acyltransferase family protein [K00626; EC 2.3.1.9]
  NLX30_16585: ATP-binding protein [K10125; EC 2.7.13.3]
  NLX30_24420: ATP-binding protein [K10125; EC 2.7.13.3]
  NLX30_16580: sigma-54 dependent transcriptional regulator [K10126]
  NLX30_24415: sigma-54 dependent transcriptional regulator [K10126]
  NLX30_03090: C4-dicarboxylate transporter DctA [K11103]
  NLX30_16590: dicarboxylate/amino acid:cation symporter [K11103]
  NLX30_37880: cation:dicarboxylase symporter family transporter [K11103]
  NLX30_16155: RNA polymerase factor sigma-54 [K03092]
  rpoN (NLX30_38245): RNA polymerase factor sigma-54 [K03092]
  NLX30_15395: pilin [K02650]
  NLX30_01030: chemotaxis protein CheR [K00575; EC 2.1.1.80]
  NLX30_04840: methyl-accepting chemotaxis protein [K03406]
  NLX30_07775: methyl-accepting chemotaxis protein [K03406]
  NLX30_16395: methyl-accepting chemotaxis protein [K03406]
  NLX30_18780: methyl-accepting chemotaxis protein [K03406]
  NLX30_27250: methyl-accepting chemotaxis protein [K03406]
  NLX30_28540: methyl-accepting chemotaxis protein [K03406]
  NLX30_30455: methyl-accepting chemotaxis protein [K03406]
  NLX30_30995: methyl-accepting chemotaxis protein [K03406]
  NLX30_31485: Cache 3/Cache 2 fusion domain-containing protein [K03406]
  NLX30_34370: methyl-accepting chemotaxis protein [K03406]
  NLX30_37185: methyl-accepting chemotaxis protein [K03406]
  NLX30_01025: methyl-accepting chemotaxis protein [K05874]
  NLX30_09325: methyl-accepting chemotaxis protein [K05874]
  NLX30_23720: methyl-accepting chemotaxis protein [K05874]
  NLX30_28380: methyl-accepting chemotaxis protein [K05874]
  NLX30_35680: methyl-accepting chemotaxis protein [K05874]
  NLX30_24270: methyl-accepting chemotaxis protein [K03776]
  cheW (NLX30_01020): chemotaxis protein CheW [K03408]
  cheA (NLX30_01015): chemotaxis protein CheA [K03407; EC 2.7.13.3]
  NLX30_32705: MCP four helix bundle domain-containing protein [K03407; EC 2.7.13.3]
  NLX30_01010: response regulator [K03413]
  cheY (NLX30_01045): chemotaxis response regulator CheY [K03413]
  NLX30_32685: response regulator [K03413]
  NLX30_01040: chemotaxis response regulator protein-glutamate methylesterase [K03412; EC 3.1.1.61, 3.5.1.44]
  NLX30_18550: MCP methyltransferase [K13486]
  NLX30_18560: methyl-accepting chemotaxis protein [K13487]
  NLX30_18555: chemotaxis protein CheW [K13488]
  NLX30_18545: chemotaxis protein CheW [K13489]
  NLX30_18540: hybrid sensor histidine kinase/response regulator [K13490]
  NLX30_18535: chemotaxis response regulator protein-glutamate methylesterase [K13491; EC 3.1.1.61]
  NLX30_32885: chemotaxis response regulator protein-glutamate methylesterase [K13491; EC 3.1.1.61]
  NLX30_32890: diguanylate cyclase [K11444; EC 2.7.7.65]
  NLX30_35840: TRAP transporter substrate-binding protein [K11688]
  NLX30_35845: TRAP transporter small permease [K11689]
  NLX30_35850: TRAP transporter large permease [K11690]
  NLX30_03220: amino acid ABC transporter ATP-binding protein [K10004; EC 7.4.2.1]
  NLX30_34190: amino acid ABC transporter ATP-binding protein [K10004; EC 7.4.2.1]
  gltK (NLX30_03215): glutamate/aspartate ABC transporter permease GltK [K10002]
  NLX30_03210: amino acid ABC transporter permease [K10003]
  NLX30_03205: glutamate/aspartate ABC transporter substrate-binding protein [K10001]
  NLX30_12685: glutamate/aspartate ABC transporter substrate-binding protein [K10001]
  NLX30_14890: Crp/Fnr family transcriptional regulator [K10914]
  NLX30_38415: Crp/Fnr family transcriptional regulator [K10914]
  NLX30_19960: crotonase/enoyl-CoA hydratase family protein [K13816]
  NLX30_26515: glutaminase [K01425; EC 3.5.1.2]
  NLX30_17710: ATP-binding protein [K15011; EC 2.7.13.3]
  NLX30_17705: response regulator transcription factor [K15012]
  petA (NLX30_02060): ubiquinol-cytochrome c reductase iron-sulfur subunit [K00411; EC 7.1.1.8]
  NLX30_02065: cytochrome bc complex cytochrome b subunit [K00412]
  NLX30_02070: cytochrome c1 [K00413]
  NLX30_01200: c-type cytochrome [K08738]
  NLX30_14495: c-type cytochrome [K08738]
  NLX30_35055: c-type cytochrome [K08738]
  NLX30_16290: cytochrome ubiquinol oxidase subunit I [K00425; EC 7.1.1.7]
  NLX30_23840: cytochrome ubiquinol oxidase subunit I [K00425; EC 7.1.1.7]
  NLX30_38530: cytochrome ubiquinol oxidase subunit I [K00425; EC 7.1.1.7]
  cydB (NLX30_16295): cytochrome d ubiquinol oxidase subunit II [K00426; EC 7.1.1.7]
  cydB (NLX30_23835): cytochrome d ubiquinol oxidase subunit II [K00426; EC 7.1.1.7]
  cydB (NLX30_38525): cytochrome d ubiquinol oxidase subunit II [K00426; EC 7.1.1.7]
  cydX (NLX30_10130): cytochrome bd-I oxidase subunit CydX [K00424; EC 7.1.1.7]
  cydX (NLX30_16300): cytochrome bd-I oxidase subunit CydX [K00424; EC 7.1.1.7]
  NLX30_27885: TolC family protein [K12340]
  NLX30_32045: TolC family protein [K12340]
  NLX30_03750: polysaccharide export protein [K01991]
  NLX30_18385: polysaccharide biosynthesis/export family protein [K01991]
  NLX30_21305: polysaccharide biosynthesis/export family protein [K01991]
  NLX30_31975: polysaccharide biosynthesis/export family protein [K01991]
  NLX30_39130: polysaccharide biosynthesis/export family protein [K01991]
  NLX30_12440: low molecular weight phosphotyrosine protein phosphatase [K25307; EC 3.1.3.48]
  NLX30_18390: low molecular weight phosphotyrosine protein phosphatase [K25307; EC 3.1.3.48]
  NLX30_21300: low molecular weight phosphotyrosine protein phosphatase [K25307; EC 3.1.3.48]
  NLX30_39125: protein-tyrosine-phosphatase [K25307; EC 3.1.3.48]
  NLX30_18380: polysaccharide biosynthesis tyrosine autokinase [K16692; EC 2.7.10.3]
  NLX30_21295: polysaccharide biosynthesis tyrosine autokinase [K16692; EC 2.7.10.3]
  NLX30_31945: GNVR domain-containing protein [K16692; EC 2.7.10.3]
  NLX30_39120: GNVR domain-containing protein [K16692; EC 2.7.10.3]
  wecB (NLX30_06915): UDP-N-acetylglucosamine 2-epimerase (non-hydrolyzing) [K01791; EC 5.1.3.14]
  wecB (NLX30_21290): UDP-N-acetylglucosamine 2-epimerase (non-hydrolyzing) [K01791; EC 5.1.3.14]
  wecC (NLX30_21285): UDP-N-acetyl-D-mannosamine dehydrogenase [K02472; EC 1.1.1.336]
  NLX30_27865: acyl-homoserine-lactone synthase [K13061; EC 2.3.1.184]
  NLX30_27875: autoinducer binding domain-containing protein [K19666]
  NLX30_07340: FecR domain-containing protein [K07165]
  NLX30_28015: FecR domain-containing protein [K07165]
  flgM (NLX30_17355): flagellar biosynthesis anti-sigma factor FlgM [K02398]
